One subsystem of AGORA2 Mycobacterium tuberculosis variant pinnipedii MP2, a genome-scale metabolic model of Mycobacterium tuberculosis variant pinnipedii MP2, version 2.01: 5 reactions and 10 genes.
Reactions are grouped by the subsystem they have in other AGORA2 strains.

1. D-Fructose 1-Phosphate D-Glyceraldehyde-3-Phosphate-Lyase, EC 4.1.2.13
   D-Fructose 1-phosphate <=> Dihydroxyacetone phosphate + D-Glyceraldehyde  (cytoplasm)
   Genes: Mycobacterium_tuberculosis_variant_pinnipedii_MP2__.RAST.CDS.1146

2. GDP-D-Mannose Dehydratase, EC 4.2.1.47
   GDP-alpha-D-mannose(2-) => GDP-4-dehydro-6-deoxy-alpha-D-mannose(2-) + H2O  (cytoplasm)
   Genes: Mycobacterium_tuberculosis_variant_pinnipedii_MP2__.RAST.CDS.2184 or Mycobacterium_tuberculosis_variant_pinnipedii_MP2__.RAST.CDS.2124 or Mycobacterium_tuberculosis_variant_pinnipedii_MP2__.RAST.CDS.384

3. GDP-L-Fucose Synthase, EC 1.1.1.271
   GDP-4-dehydro-6-deoxy-alpha-D-mannose(2-) + H+ + NADPH => GDP-L-fucose(2-) + NADP+  (cytoplasm)
   Genes: Mycobacterium_tuberculosis_variant_pinnipedii_MP2__.RAST.CDS.383

4. Phosphomannomutase, EC 5.4.2.8
   D-Mannose 1-phosphate <=> D-Mannose 6-phosphate  (cytoplasm)
   Genes: Mycobacterium_tuberculosis_variant_pinnipedii_MP2__.RAST.CDS.3259 or Mycobacterium_tuberculosis_variant_pinnipedii_MP2__.RAST.CDS.3313

5. Mannose-6-Phosphate Isomerase, EC 5.3.1.8
   D-Mannose 6-phosphate <=> D-Fructose 6-phosphate  (cytoplasm)
   Genes: Mycobacterium_tuberculosis_variant_pinnipedii_MP2__.RAST.CDS.2222 or Mycobacterium_tuberculosis_variant_pinnipedii_MP2__.RAST.CDS.3315 or Mycobacterium_tuberculosis_variant_pinnipedii_MP2__.RAST.CDS.1849

Genes: Mycobacterium_tuberculosis_variant_pinnipedii_MP2__.RAST.CDS.1146, Mycobacterium_tuberculosis_variant_pinnipedii_MP2__.RAST.CDS.383, Mycobacterium_tuberculosis_variant_pinnipedii_MP2__.RAST.CDS.2184, Mycobacterium_tuberculosis_variant_pinnipedii_MP2__.RAST.CDS.2124, Mycobacterium_tuberculosis_variant_pinnipedii_MP2__.RAST.CDS.384, Mycobacterium_tuberculosis_variant_pinnipedii_MP2__.RAST.CDS.2222, Mycobacterium_tuberculosis_variant_pinnipedii_MP2__.RAST.CDS.3315, Mycobacterium_tuberculosis_variant_pinnipedii_MP2__.RAST.CDS.1849, Mycobacterium_tuberculosis_variant_pinnipedii_MP2__.RAST.CDS.3259, Mycobacterium_tuberculosis_variant_pinnipedii_MP2__.RAST.CDS.3313

Subsystem: Fructose and mannose metabolism